One subsystem of Gut microbiome atlas model msp_1216, a genome-scale metabolic model of unclassified Ruminococcaceae (metagenomic species pangenome msp_1216): 17 reactions.
The model file names no subsystems; reactions are grouped by the subsystem or pathway that their identifiers have in BiGG, VMH, KEGG or MetaCyc, so a group may be only a fragment of its pathway.

1. UDPglucose 4-epimerase, EC 5.1.3.2
   UDP-glucose <-> UDP-galactose  (cytosol)

2. UDPglucose:alpha-D-galactose-1-phosphate uridylyltransferase, EC 2.7.7.12
   UDP-glucose + D-Galactose 1-phosphate <-> UDP-galactose + Glucose-1-phosphate  (cytosol)

3. Galactosylglycerol galactohydrolase, EC 3.2.1.22
   H2O + Galactosylglycerol -> Glycerol + Galactose  (cytosol)

4. ATP:D-galactose 1-phosphotransferase, EC 2.7.1.6
   ATP + Galactose -> ADP + D-Galactose 1-phosphate  (cytosol)

5. 1-alpha-D-Galactosyl-myo-inositol galactohydrolase, EC 3.2.1.22
   H2O + Galactinol -> Galactose + L-Inositol  (cytosol)

6. Epimelibiose galactohydrolase, EC 3.2.1.22
   H2O + Epimelibiose -> Galactose + D-Mannose  (cytosol)

7. Melibiitol galactohydrolase, EC 3.2.1.22
   H2O + Melibiitol -> Galactose + Sorbitol  (cytosol)

8. D-Galactose 6-phosphate ketol-isomerase, EC 5.3.1.26
   6-Phospho-D-galactose <-> D-Tagatose 6-phosphate  (cytosol)

9. ATP:D-tagatose-6-phosphate 1-phosphotransferase, EC 2.7.1.11, 2.7.1.144, 2.7.1.145, 2.7.1.56
   ATP + D-Tagatose 6-phosphate -> ADP + D-Tagatose 1,6-biphosphate  (cytosol)

10. ITP:D-Tagatose 6-phosphate 1-phosphotransferase, EC 2.7.1.11
   ITP + D-Tagatose 6-phosphate <-> IDP + D-Tagatose 1,6-biphosphate  (cytosol)

11. CTP:D-Tagatose 6-phosphate 1-phosphotransferase, EC 2.7.1.11
   CTP + D-Tagatose 6-phosphate -> CDP + D-Tagatose 1,6-biphosphate  (cytosol)

12. UTP:D-Tagatose 6-phosphate 1-phosphotransferase, EC 2.7.1.11
   UTP + D-Tagatose 6-phosphate -> UDP + D-Tagatose 1,6-biphosphate  (cytosol)

13. a-galactosidase (stachyose), EC 3.2.1.22
   H2O + Stachyose -> Galactose + Melitose  (cytosol)

14. Raffinose galactohydrolase, EC 3.2.1.22
   H2O + Melitose -> Sucrose + Galactose  (cytosol)

15. alpha-D-Glucoside glucohydrolase, EC 3.2.1.20, 3.2.1.26, 3.2.1.48
   H2O + Sucrose -> D-Glucose + D-Fructose  (cytosol)

16. rxn03838, EC 3.2.1.22
   H2O + Manninotriose -> Galactose + Melibiose  (cytosol)

17. alpha-D-Glucoside glucohydrolase, EC 3.2.1.20, 3.2.1.22
   H2O + Melibiose -> D-Glucose + Galactose  (cytosol)

Subsystem: Galactose metabolism